Fatty acid elongation in Tetrapisispora phaffii
Subsystem of ecModel_batch_improved (Yeast-Species-GEMs, ec_Tetrapisispora_phaffii_GEM), a genome-scale metabolic model of Tetrapisispora phaffii. It holds 45 reactions and 6 genes.

reaction | equation | compartment | EC | gene rule | PMID
peroxisomal acyl-CoA thioesterase | decanoyl-CoA + H2O -> CoA + decanoate + H+ | peroxisome | 3.1.2.2 | G8BNT2_TETPH | -
peroxisomal acyl-CoA thioesterase | H2O + lauroyl-CoA -> CoA + H+ + laurate | peroxisome | 3.1.2.2 | G8BNT2_TETPH | -
peroxisomal acyl-CoA thioesterase | H2O + palmitoyl-CoA -> CoA + H+ + palmitate | peroxisome | 3.1.2.2 | G8BNT2_TETPH | -
peroxisomal acyl-CoA thioesterase | H2O + myristoyl-CoA -> CoA + H+ + myristate | peroxisome | 3.1.2.2 | G8BNT2_TETPH | -
peroxisomal acyl-CoA thioesterase | H2O + stearoyl-CoA -> CoA + H+ + stearate | peroxisome | 3.1.2.2 | G8BNT2_TETPH | -
peroxisomal acyl-CoA thioesterase | H2O + octanoyl-CoA -> CoA + H+ + octanoate | peroxisome | 3.1.2.2 | G8BNT2_TETPH | -
enoyl-ACP reductase (butanoyl-ACP) | H+ + NADPH + trans-but-2-enoyl-ACP -> NADP(+) + butanoyl-ACP | mitochondrion | 1.3.1.104 | G8C0B9_TETPH | -
enoyl-ACP reductase (hexanoyl-ACP) | H+ + NADPH + trans-hex-2-enoyl-ACP -> NADP(+) + hexanoyl-ACP | mitochondrion | 1.3.1.104 | G8C0B9_TETPH | -
enoyl-ACP reductase (octanoyl-ACP) | H+ + NADPH + trans-oct-2-enoyl-ACP -> NADP(+) + octanoyl-ACP | mitochondrion | 1.3.1.104 | G8C0B9_TETPH | -
peroxisomal acyl-CoA thioesterase (4:0) | H2O + butanoyl-CoA -> CoA + H+ + butyrate | peroxisome | 3.1.2.2 | G8BNT2_TETPH | -
peroxisomal acyl-CoA thioesterase (6:0) | H2O + hexanoyl-CoA -> CoA + H+ + hexanoate | peroxisome | 3.1.2.2 | G8BNT2_TETPH | -
peroxisomal acyl-CoA thioesterase (16:1) | H2O + palmitoleoyl-CoA(4-) -> CoA + H+ + palmitoleate | peroxisome | 3.1.2.2 | G8BNT2_TETPH | -
peroxisomal acyl-CoA thioesterase (18:1) | H2O + oleoyl-CoA -> CoA + H+ + oleate | peroxisome | 3.1.2.2 | G8BNT2_TETPH | -
trans-2-enoyl-CoA reductase (n-C14:0CoA) | H+ + NADPH + trans-tetradec-2-enoyl-CoA -> myristoyl-CoA + NADP(+) | endoplasmic reticulum membrane | 1.3.1.93 | G8BNN0_TETPH | -
trans-2-enoyl-CoA reductase (n-C16:0CoA) | H+ + NADPH + trans-hexadec-2-enoyl-CoA -> palmitoyl-CoA + NADP(+) | endoplasmic reticulum membrane | 1.3.1.93 | G8BNN0_TETPH | -
elongase II (3-oxooctadecanoyl-CoA) (No1) | malonyl-CoA [endoplasmic reticulum membrane] + H+ [endoplasmic reticulum membrane] + palmitoyl-CoA [endoplasmic reticulum membrane] + 3.8052e-05 prot_G8BN62 [cytoplasm] -> CO2 [endoplasmic reticulum membrane] + CoA [endoplasmic reticulum membrane] + 3-oxooctadecanoyl-CoA [endoplasmic reticulum membrane] | several | - | G8BN62_TETPH | -
trans-2-enoyl-CoA reductase (n-C18:0CoA) | H+ + NADPH + trans-octadec-2-enoyl-CoA -> stearoyl-CoA + NADP(+) | endoplasmic reticulum membrane | 1.3.1.93 | G8BNN0_TETPH | -
elongase II or III (3-oxoicosanoyl-CoA) (arm) | malonyl-CoA + H+ + stearoyl-CoA -> pmet_r_2157 | endoplasmic reticulum membrane | - | G8BN62_TETPH or G8BPI2_TETPH | -
elongase II or III (3-oxoicosanoyl-CoA) (No1) | 3.8052e-05 prot_G8BN62 [cytoplasm] + pmet_r_2157 [endoplasmic reticulum membrane] -> CO2 [endoplasmic reticulum membrane] + CoA [endoplasmic reticulum membrane] + 3-oxoicosanoyl-CoA [endoplasmic reticulum membrane] | several | - | G8BN62_TETPH | -
elongase II or III (3-oxoicosanoyl-CoA) (No2) | pmet_r_2157 [endoplasmic reticulum membrane] + 3.8052e-05 prot_G8BPI2 [cytoplasm] -> CO2 [endoplasmic reticulum membrane] + CoA [endoplasmic reticulum membrane] + 3-oxoicosanoyl-CoA [endoplasmic reticulum membrane] | several | - | G8BPI2_TETPH | -
trans-2-enoyl-CoA reductase (n-C20:0CoA) | H+ + NADPH + trans-icos-2-enoyl-CoA -> icosanoyl-CoA + NADP(+) | endoplasmic reticulum membrane | 1.3.1.93 | G8BNN0_TETPH | -
elongase II or III (3-oxodocosanoyl-CoA) (arm) | malonyl-CoA + H+ + icosanoyl-CoA -> pmet_r_2158 | endoplasmic reticulum membrane | - | G8BN62_TETPH or G8BPI2_TETPH | -
elongase II or III (3-oxodocosanoyl-CoA) (No1) | 3.8052e-05 prot_G8BN62 [cytoplasm] + pmet_r_2158 [endoplasmic reticulum membrane] -> CO2 [endoplasmic reticulum membrane] + CoA [endoplasmic reticulum membrane] + 3-oxodocosanoyl-CoA [endoplasmic reticulum membrane] | several | - | G8BN62_TETPH | -
elongase II or III (3-oxodocosanoyl-CoA) (No2) | 3.8052e-05 prot_G8BPI2 [cytoplasm] + pmet_r_2158 [endoplasmic reticulum membrane] -> CO2 [endoplasmic reticulum membrane] + CoA [endoplasmic reticulum membrane] + 3-oxodocosanoyl-CoA [endoplasmic reticulum membrane] | several | - | G8BPI2_TETPH | -
trans-2-enoyl-CoA reductase (n-C22:0CoA) | H+ + NADPH + trans-docos-2-enoyl-CoA -> docosanoyl-CoA + NADP(+) | endoplasmic reticulum membrane | 1.3.1.93 | G8BNN0_TETPH | -
elongase II or III (3-oxotetracosanoyl-CoA) (arm) | malonyl-CoA + H+ + docosanoyl-CoA -> pmet_r_2159 | endoplasmic reticulum membrane | - | G8BN62_TETPH or G8BPI2_TETPH | -
elongase II or III (3-oxotetracosanoyl-CoA) (No1) | 3.8052e-05 prot_G8BN62 [cytoplasm] + pmet_r_2159 [endoplasmic reticulum membrane] -> CO2 [endoplasmic reticulum membrane] + CoA [endoplasmic reticulum membrane] + 3-oxotetracosanoyl-CoA [endoplasmic reticulum membrane] | several | - | G8BN62_TETPH | -
elongase II or III (3-oxotetracosanoyl-CoA) (No2) | 3.8052e-05 prot_G8BPI2 [cytoplasm] + pmet_r_2159 [endoplasmic reticulum membrane] -> CO2 [endoplasmic reticulum membrane] + CoA [endoplasmic reticulum membrane] + 3-oxotetracosanoyl-CoA [endoplasmic reticulum membrane] | several | - | G8BPI2_TETPH | -
trans-2-enoyl-CoA reductase (n-C24:0CoA) | H+ + NADPH + trans-tetracos-2-enoyl-CoA -> tetracosanoyl-CoA + NADP(+) | endoplasmic reticulum membrane | 1.3.1.93 | G8BNN0_TETPH | -
elongase III (3-oxohexacosanoyl-CoA) (No1) | malonyl-CoA [endoplasmic reticulum membrane] + H+ [endoplasmic reticulum membrane] + tetracosanoyl-CoA [endoplasmic reticulum membrane] + 3.8052e-05 prot_G8BPI2 [cytoplasm] -> CO2 [endoplasmic reticulum membrane] + CoA [endoplasmic reticulum membrane] + 3-oxohexacosanoyl-CoA [endoplasmic reticulum membrane] | several | - | G8BPI2_TETPH | -
trans-2-enoyl-CoA reductase (n-C26:0CoA) | H+ + NADPH + trans-hexacos-2-enoyl-CoA -> NADP(+) + hexacosanoyl-CoA | endoplasmic reticulum membrane | 1.3.1.93 | G8BNN0_TETPH | -
B-hydroxyacyl-CoA dehydratase (trans-tetradec-2-enoyl-CoA) (No1) | (S)-3-hydroxytetradecanoyl-CoA [endoplasmic reticulum membrane] + 1.382e-10 prot_G8BP72 [cytoplasm] -> H2O [endoplasmic reticulum membrane] + trans-tetradec-2-enoyl-CoA [endoplasmic reticulum membrane] | several | - | G8BP72_TETPH | -
B-hydroxyacyl-CoA dehydratase (trans-tetradec-2-enoyl-CoA) (reversible) (No1) | H2O [endoplasmic reticulum membrane] + trans-tetradec-2-enoyl-CoA [endoplasmic reticulum membrane] + 1.382e-10 prot_G8BP72 [cytoplasm] -> (S)-3-hydroxytetradecanoyl-CoA [endoplasmic reticulum membrane] | several | - | G8BP72_TETPH | -
B-hydroxyacyl-CoA dehydratase (trans-hexadec-2-enoyl-CoA) (No1) | (S)-3-hydroxypalmitoyl-CoA [endoplasmic reticulum membrane] + 1.382e-10 prot_G8BP72 [cytoplasm] -> H2O [endoplasmic reticulum membrane] + trans-hexadec-2-enoyl-CoA [endoplasmic reticulum membrane] | several | - | G8BP72_TETPH | -
B-hydroxyacyl-CoA dehydratase (trans-hexadec-2-enoyl-CoA) (reversible) (No1) | H2O [endoplasmic reticulum membrane] + trans-hexadec-2-enoyl-CoA [endoplasmic reticulum membrane] + 1.382e-10 prot_G8BP72 [cytoplasm] -> (S)-3-hydroxypalmitoyl-CoA [endoplasmic reticulum membrane] | several | - | G8BP72_TETPH | -
B-hydroxyacyl-CoA dehydratase (trans-octadec-2-enoyl-CoA) (No1) | 3-hydroxyoctadecanoyl-CoA [endoplasmic reticulum membrane] + 1.382e-10 prot_G8BP72 [cytoplasm] -> H2O [endoplasmic reticulum membrane] + trans-octadec-2-enoyl-CoA [endoplasmic reticulum membrane] | several | - | G8BP72_TETPH | -
B-hydroxyacyl-CoA dehydratase (trans-octadec-2-enoyl-CoA) (reversible) (No1) | H2O [endoplasmic reticulum membrane] + trans-octadec-2-enoyl-CoA [endoplasmic reticulum membrane] + 1.382e-10 prot_G8BP72 [cytoplasm] -> 3-hydroxyoctadecanoyl-CoA [endoplasmic reticulum membrane] | several | - | G8BP72_TETPH | -
B-hydroxyacyl-CoA dehydratase (trans-icos-2-enoyl-CoA) (No1) | 3-hydroxyicosanoyl-CoA [endoplasmic reticulum membrane] + 1.382e-10 prot_G8BP72 [cytoplasm] -> H2O [endoplasmic reticulum membrane] + trans-icos-2-enoyl-CoA [endoplasmic reticulum membrane] | several | - | G8BP72_TETPH | -
B-hydroxyacyl-CoA dehydratase (trans-icos-2-enoyl-CoA) (reversible) (No1) | H2O [endoplasmic reticulum membrane] + trans-icos-2-enoyl-CoA [endoplasmic reticulum membrane] + 1.382e-10 prot_G8BP72 [cytoplasm] -> 3-hydroxyicosanoyl-CoA [endoplasmic reticulum membrane] | several | - | G8BP72_TETPH | -
B-hydroxyacyl-CoA dehydratase (trans-docos-2-enoyl-CoA) (No1) | 3-hydroxydocosanoyl-CoA [endoplasmic reticulum membrane] + 1.382e-10 prot_G8BP72 [cytoplasm] -> H2O [endoplasmic reticulum membrane] + trans-docos-2-enoyl-CoA [endoplasmic reticulum membrane] | several | - | G8BP72_TETPH | -
B-hydroxyacyl-CoA dehydratase (trans-docos-2-enoyl-CoA) (reversible) (No1) | H2O [endoplasmic reticulum membrane] + trans-docos-2-enoyl-CoA [endoplasmic reticulum membrane] + 1.382e-10 prot_G8BP72 [cytoplasm] -> 3-hydroxydocosanoyl-CoA [endoplasmic reticulum membrane] | several | - | G8BP72_TETPH | -
B-hydroxyacyl-CoA dehydratase (trans-tetracos-2-enoyl-CoA) (No1) | 3-hydroxytetracosanoyl-CoA [endoplasmic reticulum membrane] + 1.382e-10 prot_G8BP72 [cytoplasm] -> H2O [endoplasmic reticulum membrane] + trans-tetracos-2-enoyl-CoA [endoplasmic reticulum membrane] | several | - | G8BP72_TETPH | -
B-hydroxyacyl-CoA dehydratase (trans-tetracos-2-enoyl-CoA) (reversible) (No1) | H2O [endoplasmic reticulum membrane] + trans-tetracos-2-enoyl-CoA [endoplasmic reticulum membrane] + 1.382e-10 prot_G8BP72 [cytoplasm] -> 3-hydroxytetracosanoyl-CoA [endoplasmic reticulum membrane] | several | - | G8BP72_TETPH | -
B-hydroxyacyl-CoA dehydratase (trans-hexacos-2-enoyl-CoA) (No1) | (S)-3-hydroxyhexacosanoyl-CoA [endoplasmic reticulum membrane] + 1.382e-10 prot_G8BP72 [cytoplasm] -> H2O [endoplasmic reticulum membrane] + trans-hexacos-2-enoyl-CoA [endoplasmic reticulum membrane] | several | - | G8BP72_TETPH | -
B-hydroxyacyl-CoA dehydratase (trans-hexacos-2-enoyl-CoA) (reversible) (No1) | H2O [endoplasmic reticulum membrane] + trans-hexacos-2-enoyl-CoA [endoplasmic reticulum membrane] + 1.382e-10 prot_G8BP72 [cytoplasm] -> (S)-3-hydroxyhexacosanoyl-CoA [endoplasmic reticulum membrane] | several | - | G8BP72_TETPH | -

Genes: G8BNT2_TETPH, G8C0B9_TETPH, G8BNN0_TETPH, G8BN62_TETPH, G8BPI2_TETPH, G8BP72_TETPH